Organism: Fraxinus excelsior (European ash)

Inferred computationally, by protein orthology, from the curated rice pathway; names of forms and residue numbers follow that pathway's proteins.

Steps, following the curated links (steps without a link are placed after those that make their inputs):

Step 1. aspartate kinase
Reaction: L-Asp + ATP => L-aspartyl-4-phosphate + ADP
Location: cytosol
Catalyst: aspartate kinase, aspartate kinase activity (EC 2.7.2.4)
Where:
  L-Asp = L-aspartate(1-)
  L-aspartyl-4-phosphate = 4-phospho-L-aspartic acid
  aspartate kinase = any of Homologues of aspartokinase (LOC_OS03G63330.1), Homologues of bifunctional aspartokinase/homoserine dehydrogenase (LOC_OS08G25390.1)
  Homologues of aspartokinase (LOC_OS03G63330.1) = any of FRAEX38873_v2_000057360, FRAEX38873_v2_000189370
  Homologues of bifunctional aspartokinase/homoserine dehydrogenase (LOC_OS08G25390.1) = any of FRAEX38873_v2_000304410, FRAEX38873_v2_000191680, FRAEX38873_v2_000250370
Next: step 2
Leads on, in another pathway, to: aspartate-semialdehyde dehydrogenase plastidic

Step 2. aspartate-semialdehyde dehydrogenase
Reaction: L-aspartyl-4-phosphate + NADPH + H+ => L-aspartate-semialdehyde + NADP+ + Pi
Location: cytosol
Catalyst: aspartate-semialdehyde dehydrogenase, aspartate-semialdehyde dehydrogenase (NADP+) activity (EC 1.2.1.11)
Where:
  L-aspartate-semialdehyde = L-aspartic 4-semialdehyde
  aspartate-semialdehyde dehydrogenase = any of FRAEX38873_v2_000393590, FRAEX38873_v2_000103160
Next: step 3
Leads on, in another pathway, to: homoserine dehydrogenase

Step 3. dihydrodipicolinate synthase
Reaction: L-aspartate-semialdehyde + PYR => L-2,3-dihydrodipicolinate + 2 H2O
Location: cytosol
Catalyst: Homologues of dihydrodipicolinate synthase (LOC_OS04G48540.1), 4-hydroxy-tetrahydrodipicolinate synthase activity (EC 4.3.3.7)
Where:
  PYR = pyruvate
  L-2,3-dihydrodipicolinate = (S)-2,3-dihydrodipicolinic acid
  Homologues of dihydrodipicolinate synthase (LOC_OS04G48540.1) = any of FRAEX38873_v2_000054470, FRAEX38873_v2_000271800, FRAEX38873_v2_000329820
Next: step 4
Leads on, in another pathway, to: dihydrodipicolinate reductase plastidic

Step 4. dihydrodipicolinate reductase
Reaction: L-2,3-dihydrodipicolinate + NAD(P)H + H+ => tetrahydrodipicolinate + NAD(P)+
Location: cytosol
Catalyst: dihydrodipicolinate reductase, 4-hydroxy-tetrahydrodipicolinate reductase activity (EC 1.17.1.8)
Where:
  NAD(P)H = any of NADH, NADPH
  tetrahydrodipicolinate = (S)-2,3,4,5-tetrahydrodipicolinate(2-)
  NAD(P)+ = any of NAD+, NADP+
  dihydrodipicolinate reductase = any of FRAEX38873_v2_000229000, FRAEX38873_v2_000393590, Homologues of dihydrodipicolinate reductase (LOC_OS02G24020.1), Homologues of uncharacterized protein ycf39 (LOC_OS08G44000.1), Homologues of glyceraldehyde-3-phosphate dehydrogenase (LOC_OS04G40950.1), Homologues of glyceraldehyde-3-phosphate dehydrogenase (LOC_OS06G45590.1), Homologues of glyceraldehyde-3-phosphate dehydrogenase (LOC_OS08G03290.1)
  Homologues of dihydrodipicolinate reductase (LOC_OS02G24020.1) = any of FRAEX38873_v2_000145150, FRAEX38873_v2_000356960
  Homologues of uncharacterized protein ycf39 (LOC_OS08G44000.1) = any of FRAEX38873_v2_000123560, FRAEX38873_v2_000147710
  Homologues of glyceraldehyde-3-phosphate dehydrogenase (LOC_OS04G40950.1) = any of FRAEX38873_v2_000003770, FRAEX38873_v2_000381690, FRAEX38873_v2_000061760, FRAEX38873_v2_000369430, FRAEX38873_v2_000059310, FRAEX38873_v2_000331520, FRAEX38873_v2_000085050, FRAEX38873_v2_000335760, FRAEX38873_v2_000040670
  Homologues of glyceraldehyde-3-phosphate dehydrogenase (LOC_OS06G45590.1) = any of FRAEX38873_v2_000100170, FRAEX38873_v2_000153570
  Homologues of glyceraldehyde-3-phosphate dehydrogenase (LOC_OS08G03290.1) = any of FRAEX38873_v2_000335760, FRAEX38873_v2_000003770, FRAEX38873_v2_000381690, FRAEX38873_v2_000061760, FRAEX38873_v2_000369430, FRAEX38873_v2_000059310, FRAEX38873_v2_000331520, FRAEX38873_v2_000085050, FRAEX38873_v2_000040670
Leads on, in another pathway, to: diaminopimelate aminotransferase plastidic

Step 5. diaminopimelate decarboxylase
Reaction: meso-diaminopimelate => CO2 + L-Lys
Location: cytosol
Catalyst: Homologues of pyridoxal-dependent decarboxylase protein (LOC_OS02G24354.1), diaminopimelate decarboxylase activity (EC 4.1.1.20)
Where:
  meso-diaminopimelate = meso-2,6-diaminopimelic acid
  L-Lys = L-lysinium(1+)
  Homologues of pyridoxal-dependent decarboxylase protein (LOC_OS02G24354.1) = any of FRAEX38873_v2_000072870, FRAEX38873_v2_000041050

Genes (28): FRAEX38873_v2_000003770, FRAEX38873_v2_000040670, FRAEX38873_v2_000041050, FRAEX38873_v2_000054470, FRAEX38873_v2_000057360, FRAEX38873_v2_000059310, FRAEX38873_v2_000061760, FRAEX38873_v2_000072870, FRAEX38873_v2_000085050, FRAEX38873_v2_000100170, FRAEX38873_v2_000103160, FRAEX38873_v2_000123560, FRAEX38873_v2_000145150, FRAEX38873_v2_000147710, FRAEX38873_v2_000153570, FRAEX38873_v2_000189370, FRAEX38873_v2_000191680, FRAEX38873_v2_000229000, FRAEX38873_v2_000250370, FRAEX38873_v2_000271800, FRAEX38873_v2_000304410, FRAEX38873_v2_000329820, FRAEX38873_v2_000331520, FRAEX38873_v2_000335760, FRAEX38873_v2_000356960, FRAEX38873_v2_000369430, FRAEX38873_v2_000381690, FRAEX38873_v2_000393590

Pathway: Lysine biosynthesis II
Plant Reactome R-FEX-1119283; GO: obsolete L-lysine biosynthetic process via diaminopimelate and L-2-acetamido-6-oxoheptanedioate (GO:0033360)

Parent pathway: Amino acid biosynthesis